RNA polymerase - Poecilia reticulata (guppy)
KEGG pathway pret03020
Organism: Poecilia reticulata (guppy) (Eukaryotes > Animals > Fishes > other Teleostei)
The steps and any description are KEGG's general ones. This genome's genes are matched to them by orthology.
Class: Genetic Information Processing > Transcription

Genes:
- polr1a (103471012): DNA-directed RNA polymerase I subunit RPA1 [K02999; EC 2.7.7.6]
- polr1h (103472138): DNA-directed RNA polymerase I subunit RPA12 [K03000]
- polr1b (103477103): DNA-directed RNA polymerase I subunit RPA2 [K03002; EC 2.7.7.6]
- polr1f (103472261): DNA-directed RNA polymerase I subunit RPA43 [K03004]
- polr1e (103469571): DNA-directed RNA polymerase I subunit RPA49 [K03005]
- polr2a (103480466): DNA-directed RNA polymerase II subunit RPB1 [K03006; EC 2.7.7.6]
- polr2l (103462428): DNA-directed RNA polymerases I, II, and III subunit RPABC5 [K03007]
- polr2j (103460351): DNA-directed RNA polymerase II subunit RPB11-a [K03008]
- polr2k (103472438): DNA-directed RNA polymerases I, II, and III subunit RPABC4 [K03009]
- polr2b (103471798): DNA-directed RNA polymerase II subunit RPB2 [K03010; EC 2.7.7.6]
- polr2c (103466296): DNA-directed RNA polymerase II subunit RPB3 [K03011]
- polr2d (103475267): DNA-directed RNA polymerase II subunit RPB4 [K03012]
- polr2eb (103463716): DNA-directed RNA polymerases I, II, and III subunit RPABC1 [K03013]
- polr2f (103468442): DNA-directed RNA polymerases I, II, and III subunit RPABC2 [K03014]
- polr2g (103471388): DNA-directed RNA polymerase II subunit RPB7 [K03015]
- polr2h (103463459): DNA-directed RNA polymerases I, II, and III subunit RPABC3 [K03016]
- polr2i (103474748): DNA-directed RNA polymerase II subunit RPB9 isoform X1 [K03017]
- polr3a (103481465): DNA-directed RNA polymerase III subunit RPC1 isoform X1 [K03018; EC 2.7.7.6]
- polr3k (103468703): DNA-directed RNA polymerase III subunit RPC11 [K03019]
- polr1d (103470947): DNA-directed RNA polymerases I and III subunit RPAC2 [K03020]
- polr3b (103466087): DNA-directed RNA polymerase III subunit RPC2 [K03021; EC 2.7.7.6]
- polr3h (103461493): DNA-directed RNA polymerase III subunit RPC8 [K03022]
- polr3c (103478738): DNA-directed RNA polymerase III subunit RPC3 [K03023]
- polr3g (103470657): DNA-directed RNA polymerase III subunit RPC7 [K03024]
- polr3glb (103477460): DNA-directed RNA polymerase III subunit RPC7 [K03024]
- polr3f (103471804): DNA-directed RNA polymerase III subunit RPC6 [K03025]
- polr3d (103470536): DNA-directed RNA polymerase III subunit RPC4 [K03026]
- 103482181: DNA-directed RNA polymerase III subunit RPC4 [K03026]
- polr1c (103476671): DNA-directed RNA polymerases I and III subunit RPAC1 [K03027]
- polr3e (103481521): DNA-directed RNA polymerase III subunit RPC5 [K14721]
- polr2m (103462520): DNA-directed RNA polymerase II subunit GRINL1A [K21987]
- crcp (103475652): DNA-directed RNA polymerase III subunit RPC9 [K25304]
- polr1g (103475151): DNA-directed RNA polymerase I subunit RPA34 [K25436]
